Valine, leucine and isoleucine biosynthesis - Nicotiana tabacum (common tobacco)
KEGG pathway nta00290
Organism: Nicotiana tabacum (common tobacco) (Eukaryotes > Plants > Eudicots > Nightshade family)
The steps and any description are KEGG's general ones. This genome's genes are matched to them by orthology.
Class: Metabolism > Amino acid metabolism

Valine/isoleucine biosynthesis, pyruvate => valine / 2-oxobutanoate => isoleucine (module M00019, complete in this genome)
Step 1: Pyruvate => (S)-2-Acetolactate. (S)-2-Acetolactate + CO2 <=> 2 Pyruvate (R00226, EC 2.2.1.6). Catalysed by acetolactate synthase I/II/III large subunit: 107787457, SuRB (107799742), 107814192; acetolactate synthase I/III small subunit: 107770361, 107782028, 107807238, 107821741.
Step 2: (S)-2-Acetolactate <=> 3-Hydroxy-3-methyl-2-oxobutanoic acid (R05071, EC 1.1.1.86). Catalysed by ketol-acid reductoisomerase: 107775146, 107779760, 107820600, 107821876.
Step 3: 3-Hydroxy-3-methyl-2-oxobutanoic acid <=> (R)-2,3-Dihydroxy-3-methylbutanoate. (R)-2,3-Dihydroxy-3-methylbutanoate + NADP+ <=> 3-Hydroxy-3-methyl-2-oxobutanoic acid + NADPH + H+ (R04440, EC 1.1.1.86). Catalysed by ketol-acid reductoisomerase: 107775146, 107779760, 107820600, 107821876.
* Alternative to steps 2-3: (S)-2-Acetolactate => (R)-2,3-Dihydroxy-3-methylbutanoate. (R)-2,3-Dihydroxy-3-methylbutanoate + NADP+ <=> (S)-2-Acetolactate + NADPH + H+ (R04439, EC 1.1.1.86). Catalysed by ketol-acid reductoisomerase: 107775146, 107779760, 107820600, 107821876.
Step 4: (R)-2,3-Dihydroxy-3-methylbutanoate => 3-Methyl-2-oxobutanoic acid. (R)-2,3-Dihydroxy-3-methylbutanoate <=> 3-Methyl-2-oxobutanoic acid + H2O (R04441, EC 4.2.1.9). Catalysed by dihydroxy-acid dehydratase: 107782074, 107787836.
Step 5: 3-Methyl-2-oxobutanoic acid => L-Valine. L-Valine + 2-Oxoglutarate <=> 3-Methyl-2-oxobutanoic acid + L-Glutamate (R01214, EC 2.6.1.42). Catalysed by branched-chain amino acid aminotransferase: 107769252, 107773288, 107773471, 107774243, 107774808, 107778190, 107787882, 107789775, 107794675, 107796186, 107800636, 107813693, 107814143, 107824411.
Step 6: New starting compound: 2-Oxobutanoate => (S)-2-Aceto-2-hydroxybutanoate. Pyruvate + 2-Oxobutanoate <=> (S)-2-Aceto-2-hydroxybutanoate + CO2 (R08648, EC 2.2.1.6). Catalysed by acetolactate synthase I/II/III large subunit: 107787457, SuRB, 107814192; acetolactate synthase I/III small subunit: 107770361, 107782028, 107807238, 107821741.
Step 7: (S)-2-Aceto-2-hydroxybutanoate <=> (R)-3-Hydroxy-3-methyl-2-oxopentanoate (R05069, EC 1.1.1.86). Catalysed by ketol-acid reductoisomerase: 107775146, 107779760, 107820600, 107821876.
Step 8: (R)-3-Hydroxy-3-methyl-2-oxopentanoate <=> (R)-2,3-Dihydroxy-3-methylpentanoate. (R)-2,3-Dihydroxy-3-methylpentanoate + NADP+ <=> (R)-3-Hydroxy-3-methyl-2-oxopentanoate + NADPH + H+ (R05068, EC 1.1.1.86). Catalysed by ketol-acid reductoisomerase: 107775146, 107779760, 107820600, 107821876.
Step 9: (R)-2,3-Dihydroxy-3-methylpentanoate => (S)-3-Methyl-2-oxopentanoic acid. (R)-2,3-Dihydroxy-3-methylpentanoate <=> (S)-3-Methyl-2-oxopentanoic acid + H2O (R05070, EC 4.2.1.9). Catalysed by dihydroxy-acid dehydratase: 107782074, 107787836.
Step 10: (S)-3-Methyl-2-oxopentanoic acid => L-Isoleucine. L-Isoleucine + 2-Oxoglutarate <=> (S)-3-Methyl-2-oxopentanoic acid + L-Glutamate (R02199, EC 2.6.1.42). Catalysed by branched-chain amino acid aminotransferase: 107769252, 107773288, 107773471, 107774243, 107774808, 107778190, 107787882, 107789775, 107794675, 107796186, 107800636, 107813693, 107814143, 107824411.

Leucine biosynthesis, 2-oxoisovalerate => 2-oxoisocaproate (module M00432, complete in this genome)
Step 1: 3-Methyl-2-oxobutanoic acid + Acetyl-CoA => alpha-Isopropylmalate. alpha-Isopropylmalate + CoA <=> Acetyl-CoA + 3-Methyl-2-oxobutanoic acid + H2O (R01213, EC 2.3.3.13). Catalysed by 2-isopropylmalate synthase: 107760648, 107771263, 107772561, 107791752, 107808199, 107822963.
Step 2: alpha-Isopropylmalate <=> (2R,3S)-3-Isopropylmalate. alpha-Isopropylmalate <=> 2-Isopropylmaleate + H2O (R03968, EC 4.2.1.33). Catalysed by 3-isopropylmalate/(R)-2-methylmalate dehydratase large subunit: 107788624, 107788625, 107796306, 107796699; 3-isopropylmalate/(R)-2-methylmalate dehydratase small subunit: 107766175, 107827504, 107827507. Then: (2R,3S)-3-Isopropylmalate <=> 2-Isopropylmaleate + H2O (R04001, EC 4.2.1.33). Catalysed by 3-isopropylmalate/(R)-2-methylmalate dehydratase large subunit: 107788624, 107788625, 107796306, 107796699; 3-isopropylmalate/(R)-2-methylmalate dehydratase small subunit: 107766175, 107827504, 107827507.
Step 3: (2R,3S)-3-Isopropylmalate => 4-Methyl-2-oxopentanoate. (2R,3S)-3-Isopropylmalate + NAD+ <=> (2S)-2-Isopropyl-3-oxosuccinate + NADH + H+ (R04426, EC 1.1.1.85). Catalysed by 3-isopropylmalate dehydrogenase: 107760060, 107784121. Then: 4-Methyl-2-oxopentanoate + CO2 <=> (2S)-2-Isopropyl-3-oxosuccinate (R01652). Non-enzymatic.

Isoleucine biosynthesis, pyruvate => 2-oxobutanoate (module M00535, partly present)
Step 1: Pyruvate => (R)-2-Methylmalate. Reaction R07399. No gene is listed for this step.
Step 2: (R)-2-Methylmalate => 2-Methylmaleate. (R)-2-Methylmalate <=> 2-Methylmaleate + H2O (R03896, EC 4.2.1.35). Catalysed by 3-isopropylmalate/(R)-2-methylmalate dehydratase large subunit: 107788624, 107788625, 107796306, 107796699; 3-isopropylmalate/(R)-2-methylmalate dehydratase small subunit: 107766175, 107827504, 107827507.
Step 3: 2-Methylmaleate => D-erythro-3-Methylmalate. 2-Methylmaleate + H2O <=> D-erythro-3-Methylmalate (R03898, EC 4.2.1.35). Catalysed by 3-isopropylmalate/(R)-2-methylmalate dehydratase large subunit: 107788624, 107788625, 107796306, 107796699; 3-isopropylmalate/(R)-2-methylmalate dehydratase small subunit: 107766175, 107827504, 107827507.
Step 4: D-erythro-3-Methylmalate => 2-Oxobutanoate. 2-Oxobutanoate + CO2 + NADH + H+ <=> D-erythro-3-Methylmalate + NAD+ (R00994, EC 1.1.1.85). Catalysed by 3-isopropylmalate dehydrogenase: 107760060, 107784121.

Further reactions
* L-Threonine => 2-Oxobutanoate. L-Threonine <=> 2-Oxobutanoate + Ammonia (R00996, EC 4.3.1.19). Catalysed by threonine dehydratase: 107779958, 107789605, 107804602, 107815334, 107818180.
* L-Leucine <=> 4-Methyl-2-oxopentanoate. L-Leucine + 2-Oxoglutarate <=> 4-Methyl-2-oxopentanoate + L-Glutamate (R01090, EC 2.6.1.42). Catalysed by branched-chain amino acid aminotransferase: 107769252, 107773288, 107773471, 107774243, 107774808, 107778190, 107787882, 107789775, 107794675, 107796186, 107800636, 107813693, 107814143, 107824411.

Modules complete in this genome
* Valine/isoleucine biosynthesis, pyruvate => valine / 2-oxobutanoate => isoleucine (M00019)
* Isoleucine biosynthesis, threonine => 2-oxobutanoate => isoleucine (M00570)
* Leucine biosynthesis, 2-oxoisovalerate => 2-oxoisocaproate (M00432)
